A KEGG organism pathway
Organism: Jannaschia ovalis (Prokaryotes > Bacteria > Alphaproteobacteria > Jannaschia)
The steps and any description are KEGG's general ones. This genome's genes are matched to them by orthology.
Only part of this genome's gene assignments is listed here.

Reactions:
- 1-Hydroxy-1,2-dihydrolycopene => 3,4-Dehydrorhodopin. 1-Hydroxy-1,2-dihydrolycopene + Acceptor <=> 3,4-Dehydrorhodopin + Reduced acceptor (R07520, EC 1.3.99.27). Catalysed by 1-hydroxycarotenoid 3,4-desaturase: crtI (P8627_08435).
- Rhodovibrin <=> Hydroxyspirilloxanthin (R07523, EC 1.3.99.27). Catalysed by 1-hydroxycarotenoid 3,4-desaturase: crtI.
- Chloroxanthin <=> Demethylspheroidene (R07534, EC 1.3.99.27). Catalysed by 1-hydroxycarotenoid 3,4-desaturase: crtI.
- Hydroxyspheroidene => Hydroxyspheroidenone. Hydroxyspheroidene + 2 Oxygen + 4 Reduced ferredoxin + 4 H+ <=> Hydroxyspheroidenone + 3 H2O + 4 Oxidized ferredoxin (R07538, EC 1.14.15.9). Catalysed by spheroidene monooxygenase: P8627_08245.
- Spheroidene => Spheroidenone. Spheroidene + 2 Oxygen + 4 Reduced ferredoxin + 4 H+ <=> Spheroidenone + 3 H2O + 4 Oxidized ferredoxin (R07537, EC 1.14.15.9). Catalysed by spheroidene monooxygenase: P8627_08245.
- Spirilloxanthin => 2-Ketospirilloxanthin. Spirilloxanthin + 2 Oxygen + 4 Reduced ferredoxin + 4 H+ <=> 2-Ketospirilloxanthin + 3 H2O + 4 Oxidized ferredoxin (R07525, EC 1.14.15.9). Catalysed by spheroidene monooxygenase: P8627_08245.
- 2-Ketospirilloxanthin => 2,2'-Diketospirilloxanthin. 2-Ketospirilloxanthin + 2 Oxygen + 4 Reduced ferredoxin + 4 H+ <=> 2,2'-Diketospirilloxanthin + 3 H2O + 4 Oxidized ferredoxin (R07526, EC 1.14.15.9). Catalysed by spheroidene monooxygenase: P8627_08245.
- 1'-Hydroxy-gamma-carotene <=> 1'-Hydroxytorulene (R07517, EC 1.14.99.-). Catalysed by 1-hydroxycarotenoid 3,4-desaturase: crtI.

The pathway described above: Carotenoid biosynthesis - Jannaschia ovalis
KEGG pathway jov00906
Class: Metabolism > Metabolism of terpenoids and polyketides

Modules complete in this genome:
- Spirilloxanthin biosynthesis, bacteria, lycopene => spirilloxanthin (M01039)
